Caffeine metabolism - Ciona intestinalis (yellow sea squirt)
KEGG pathway cin00232
Organism: Ciona intestinalis (yellow sea squirt) (Eukaryotes > Animals > other Chordates > Tunicates)
The steps and any description are KEGG's general ones. This genome's genes are matched to them by orthology.
Class: Metabolism > Biosynthesis of other secondary metabolites

[Reactions]
1-Methylxanthine => 1-Methyluric acid. 1-Methylxanthine + H2O + Oxygen <=> 1-Methyluric acid + Hydrogen peroxide (R07942, EC 1.17.3.2). Catalysed by xanthine dehydrogenase/oxidase: 100181207, 100181350, 100181761.
1,7-Dimethylxanthine => 1,7-Dimethyluric acid. 1,7-Dimethylxanthine + Oxygen + H2O <=> 1,7-Dimethyluric acid + Hydrogen peroxide (R07977, EC 1.17.3.2). Catalysed by xanthine dehydrogenase/oxidase: 100181207, 100181350, 100181761.
Theobromine => 3,7-Dimethyluric acid. Theobromine + H2O + Oxygen <=> 3,7-Dimethyluric acid + Hydrogen peroxide (R07978, EC 1.17.3.2). Catalysed by xanthine dehydrogenase/oxidase: 100181207, 100181350, 100181761.
7-Methylxanthine => 7-Methyluric acid. 7-Methylxanthine + Oxygen + H2O <=> 7-Methyluric acid + Hydrogen peroxide (R07979, EC 1.17.3.2). Catalysed by xanthine dehydrogenase/oxidase: 100181207, 100181350, 100181761.
